Glycolate biosynthesis in Pantoea agglomerans

Class: Organic acid metabolism. Proteins placed by automatic annotation (unreviewed entries).

Sub-pathway: glycolate from 2-phosphoglycolate
Step 1 of 1: phosphoglycolate phosphatase (EC 3.1.3.18). Genes: gph (NCTC9381_00536, A0A379AA46)
  2-phosphoglycolate + H2O = glycolate + phosphate [RHEA:14369]
